Organism: Methanosarcina horonobensis HB-1 = JCM 15518. Proteins placed by automatic annotation (unreviewed entries).

Sub-pathway: AMP from IMP
Step 1 of 2: adenylosuccinate synthase (EC 6.3.4.4). Genes: purA (MSHOH_0595, A0A0E3SCM9)
  IMP + L-aspartate + GTP = N(6)-(1,2-dicarboxyethyl)-AMP + GDP + phosphate + 2 H(+) [RHEA:15753]
Step 2 of 2: adenylosuccinate lyase (EC 4.3.2.2). Genes: MSHOH_0456 (A0A0E3S6Q6)
  (2S)-2-[5-amino-1-(5-phospho-beta-D-ribosyl)imidazole-4-carboxamido]succinate = 5-amino-1-(5-phospho-beta-D-ribosyl)imidazole-4-carboxamide + fumarate [RHEA:23920]
  N(6)-(1,2-dicarboxyethyl)-AMP = fumarate + AMP [RHEA:16853]

Pathway: AMP biosynthesis via de novo pathway (purine metabolism) in Methanosarcina horonobensis HB-1 = JCM 15518.
